Protein processing in endoplasmic reticulum - Mycobacterium lacus
KEGG pathway mlj04141
Organism: Mycobacterium lacus (Prokaryotes > Bacteria > Actinomycetota > Mycobacterium)
The steps and any description are KEGG's general ones. This genome's genes are matched to them by orthology.
Only part of this genome's gene assignments is listed here.
Class: Genetic Information Processing > Folding, sorting and degradation

The endoplasmic reticulum (ER) is a subcellular organelle where proteins are folded with the help of lumenal chaperones. Newly synthesized peptides enter the ER via the sec61 pore and are glycosylated. Correctly folded proteins are packaged into transport vesicles that shuttle them to the Golgi complex. Misfolded proteins are retained within the ER lumen in complex with molecular chaperones. Proteins that are terminally misfolded bind to BiP and are directed toward degradation through the proteasome in a process called ER-associated degradation (ERAD). Accumulation of misfolded proteins in the ER causes ER stress and activates a signaling pathway called the unfolded protein response (UPR). In certain severe situations, however, the protective mechanisms activated by the UPR are not sufficient to restore normal ER function and cells die by apoptosis.

[Genes]
- htpG (MLAC_28530): molecular chaperone HtpG [K04079]
- hsp18 (MLAC_21660): HSP20 family protein [K13993]
- hsp (MLAC_39350): HSP20 family protein [K13993]
